Pathway: Vitamin B6 metabolism - Moraxella sp. FZFQ2102
KEGG pathway mora00750
Organism: Moraxella sp. FZFQ2102 (Prokaryotes > Bacteria > other Gammaproteobacteria > Moraxella)
The steps and any description are KEGG's general ones. This genome's genes are matched to them by orthology.
Class: Metabolism > Metabolism of cofactors and vitamins

Pyridoxal phosphate biosynthesis, erythrose-4P => pyridoxal-P (module M00124, partly present):
Step 1: D-Erythrose 4-phosphate <=> 4-Phospho-D-erythronate. Reaction R01825. No gene is listed for this step.
Step 2: 4-Phospho-D-erythronate <=> 2-Oxo-3-hydroxy-4-phosphobutanoate. 4-Phospho-D-erythronate + NAD+ <=> 2-Oxo-3-hydroxy-4-phosphobutanoate + NADH + H+ (R04210, EC 1.1.1.290). Catalysed by erythronate-4-phosphate dehydrogenase: NGM44_03230.
Step 3: 2-Oxo-3-hydroxy-4-phosphobutanoate <=> O-Phospho-4-hydroxy-L-threonine. O-Phospho-4-hydroxy-L-threonine + 2-Oxoglutarate <=> 2-Oxo-3-hydroxy-4-phosphobutanoate + L-Glutamate (R05085, EC 2.6.1.52). Catalysed by phosphoserine aminotransferase: serC (NGM44_00160).
Step 4: O-Phospho-4-hydroxy-L-threonine => 2-Amino-3-oxo-4-phosphonooxybutyrate. O-Phospho-4-hydroxy-L-threonine + NAD+ <=> 2-Amino-3-oxo-4-phosphonooxybutyrate + NADH + H+ (R05681, EC 1.1.1.262). Catalysed by 4-hydroxythreonine-4-phosphate dehydrogenase: pdxA (NGM44_10130).
Step 5: 2-Amino-3-oxo-4-phosphonooxybutyrate => 3-Amino-2-oxopropyl phosphate. 2-Amino-3-oxo-4-phosphonooxybutyrate <=> 3-Amino-2-oxopropyl phosphate + CO2 (R07406, EC 1.1.1.262). Catalysed by 4-hydroxythreonine-4-phosphate dehydrogenase: pdxA.
Step 6: 3-Amino-2-oxopropyl phosphate => Pyridoxine phosphate. 3-Amino-2-oxopropyl phosphate + 1-Deoxy-D-xylulose 5-phosphate <=> Pyridoxine phosphate + Orthophosphate + 2 H2O (R05838, EC 2.6.99.2). Catalysed by pyridoxine 5-phosphate synthase: NGM44_04785.
Step 7: Pyridoxine phosphate => Pyridoxal phosphate. Pyridoxine phosphate + Oxygen <=> Hydrogen peroxide + Pyridoxal phosphate (R00278, EC 1.4.3.5). Catalysed by pyridoxamine 5'-phosphate oxidase: pdxH (NGM44_09700).

Further reactions:
- O-Phospho-4-hydroxy-L-threonine => 4-Hydroxy-L-threonine. O-Phospho-4-hydroxy-L-threonine + H2O <=> 4-Hydroxy-L-threonine + Orthophosphate (R05086, EC 4.2.3.1). Catalysed by threonine synthase: thrC (NGM44_05525).
- Pyridoxine <=> Pyridoxal. Pyridoxine + Oxygen <=> Pyridoxal + Hydrogen peroxide (R01711, EC 1.4.3.5). Catalysed by pyridoxamine 5'-phosphate oxidase: pdxH.
- Pyridoxamine phosphate => Pyridoxal phosphate. Pyridoxamine phosphate + H2O + Oxygen <=> Pyridoxal phosphate + Ammonia + Hydrogen peroxide (R00277, EC 1.4.3.5). Catalysed by pyridoxamine 5'-phosphate oxidase: pdxH.
- Pyridoxamine <=> Pyridoxal. Pyridoxamine + H2O + Oxygen <=> Pyridoxal + Ammonia + Hydrogen peroxide (R01710, EC 1.4.3.5). Catalysed by pyridoxamine 5'-phosphate oxidase: pdxH.
